Ubiquinone biosynthesis in Paraburkholderia monticola

Class: Cofactor biosynthesis. Proteins placed by automatic annotation (unreviewed entries).

Member: chorismate lyase (EC 4.1.3.40). Genes: ubiC (CI15_09085, A0A149PVX2)
  chorismate = 4-hydroxybenzoate + pyruvate [RHEA:16505]
Member: 4-hydroxybenzoate polyprenyltransferase (EC 2.5.1.39). Genes: ubiA (CI15_02520, A0A149Q0J4)
  all-trans-octaprenyl diphosphate + 4-hydroxybenzoate = 4-hydroxy-3-(all-trans-octaprenyl)benzoate + diphosphate [RHEA:27782]
Member: 2-methoxy-6-polyprenyl-1,4-benzoquinol methylase (EC 2.1.1.201); demethylmenaquinone methyltransferase (EC 2.1.1.163). Genes: ubiE (CI15_02180, A0A149Q0N6)
  a 2-methoxy-6-(all-trans-polyprenyl)benzene-1,4-diol + S-adenosyl-L-methionine = a 5-methoxy-2-methyl-3-(all-trans-polyprenyl)benzene-1,4-diol + S-adenosyl-L-homocysteine + H(+) [RHEA:28286]
  a 2-demethylmenaquinol + S-adenosyl-L-methionine = a menaquinol + S-adenosyl-L-homocysteine + H(+) [RHEA:42640]
Member: 4-hydroxy-3-polyprenylbenzoate decarboxylase (EC 4.1.1.98). Genes: ubiD (CI15_14110, A0A149PS02)
  a 4-hydroxy-3-(all-trans-polyprenyl)benzoate + H(+) = a 2-(all-trans-polyprenyl)phenol + CO2 [RHEA:41680]
Member: 3-demethylubiquinol 3-O-methyltransferase (EC 2.1.1.64); 2-polyprenyl-6-hydroxyphenol methylase (EC 2.1.1.222). Genes: ubiG (CI15_14555, A0A149PSQ0)
  a 3-demethylubiquinol + S-adenosyl-L-methionine = a ubiquinol + S-adenosyl-L-homocysteine + H(+) [RHEA:44380]
  a 3-(all-trans-polyprenyl)benzene-1,2-diol + S-adenosyl-L-methionine = a 2-methoxy-6-(all-trans-polyprenyl)phenol + S-adenosyl-L-homocysteine + H(+) [RHEA:31411]
Member: 3-demethoxyubiquinol 3-hydroxylase (EC 1.14.99.60). Genes: coq7 (CI15_04885, A0A149PZP9)
  a 5-methoxy-2-methyl-3-(all-trans-polyprenyl)benzene-1,4-diol + AH2 + O2 = a 3-demethylubiquinol + A + H2O [RHEA:50908]
Other members. Genes: CI15_13555 (A0A149PSW2), ubiK (CI15_07735, A0A149PZ02), CI15_04230 (A0A149PZD2), ubiJ (CI15_02190, A0A149Q091), ubiB (CI15_02195, A0A149Q0D0)
